Organism: Fluviispira sanaruensis. Proteins placed by automatic annotation (unreviewed entries).

Sub-pathway: GDP-L-fucose from GDP-alpha-D-mannose
Step 2 of 2: GDP-L-fucose synthase (EC 1.1.1.271). Genes: fcl (JCM31447_24980, A0A4P2VM71)
  GDP-beta-L-fucose + NADP(+) = GDP-4-dehydro-alpha-D-rhamnose + NADPH + H(+) [RHEA:18885]

Pathway: GDP-L-fucose biosynthesis via de novo pathway (nucleotide-sugar biosynthesis) in Fluviispira sanaruensis.
